Organism: Bacillus pumilus SAFR-032. Proteins placed by automatic annotation (unreviewed entries).

Other members. Genes: BPUM_1027 (A8FBU4)

Pathway: tetrahydrofolate interconversion (one-carbon metabolism) in Bacillus pumilus SAFR-032.
